Carbohydrate-active enzymes of one genome, by CAZy family (locus or protein name [GenBank protein]).
Glycoside Hydrolases (GH) in 40 proteins; GlycosylTransferases (GT) in 26 proteins; Carbohydrate Esterases (CE) in 3 proteins; Carbohydrate-Binding Modules (CBM) in 5 proteins

GH1
  BIF_02125 [ADC85172.1]
GH2
  BIF_00647 [ADC85504.1]
  BIF_01526 [ADC85295.1]
GH3
  BIF_00491 [ADC86040.1]
  BIF_01607 [ADC84934.1]
  BIF_01664 [ADC85060.1]
GH5+CBM10
  BIF_00941 [ADC84837.1]
GH13
  BIF_00151 (fragment) [ADC85942.1]
  BIF_00181 (fragment) [ADC85940.1]
  BIF_00496 [ADC84957.1]
  BIF_00500 [ADC85968.1]
  BIF_01519 [ADC84844.1]
  BIF_01597 [ADC84973.1]
  BIF_01621 [ADC84949.1]
  BIF_02090 [ADC85157.1]
  BIF_02253 (fragment) [ADC85941.1]
  BIF_02268 [ADC86148.1]
GH25
  BIF_01632 [ADC84900.1]
  BIF_01633 [ADC84901.1]
GH30
  BIF_01487 [ADC84806.1]
  BIF_01558 [ADC85065.1]
GH32
  BIF_01865 [ADC84626.1]
GH36
  BIF_00525 [ADC84983.1]
  BIF_01595 [ADC84976.1]
  BIF_01624 [ADC84920.1]
GH42
  BIF_00799 [ADC85511.1]
  BIF_01474 [ADC85066.1]
GH43
  β-xylosidase (BIF_00092) [ADC85541.1]
  BIF_00405 [ADC85536.1]
  BIF_00633 [ADC85545.1]
GH51
  α-L-arabinofuranosidase (fragment) [ABB84181.1]
  BIF_01649 [ADC85077.1]
GH77
  BIF_00869 [ADC84951.1]
  BIF_01314 [ADC85394.1]
GH94
  BIF_01489 (fragment) [ADC84810.1]
GH127
  BIF_01548 [ADC84969.1]
GT1
  BIF_01579 (fragment) [ADC84790.1]
GT2
  BIF_00704 [ADC86018.1]
  BIF_01252 [ADC84899.1]
  BIF_01381 [ADC85515.1]
  BIF_01383 [ADC85517.1]
  BIF_01491 [ADC84895.1]
  BIF_01492 [ADC84894.1]
  BIF_01520 [ADC84772.1]
  BIF_01522 [ADC84774.1]
  BIF_01538 [ADC84770.1]
  BIF_01539 [ADC84769.1]
  BIF_01641 [ADC84909.1]
  BIF_01807 [ADC84762.1]
  BIF_01874 [ADC84791.1]
  BIF_01875 [ADC84792.1]
  BIF_01903 [ADC84779.1]
  BIF_01904 [ADC84767.1]
GT4
  BIF_00368 [ADC85639.1]
  BIF_00645 [ADC85906.1]
  BIF_00971 [ADC86117.1]
  BIF_01831 [ADC85844.1]
GT32
  BIF_02150 [ADC84775.1]
GT35
  BIF_00871 [ADC85089.1]
GT39
  BIF_00930 [ADC84929.1]
GT51
  BIF_00394 [ADC84745.1]
  BIF_00763 [ADC85242.1]
CE2
  BIF_02124 [ADC85171.1]
CE4
  BIF_00058 [ADC85192.1]
  BIF_00991 [ADC85144.1]
CBM48+GH13
  BIF_00132 [ADC86011.1]
  BIF_00611 [ADC85992.1]
  BIF_01373 [ADC85397.1]
  BIF_01617 [ADC84945.1]

This is Bifidobacterium animalis subsp. lactis Bb12.